Conversion of Succinate to Propanoate (SMP0331595, PW337292)

Organism: Dialister succinatiphilus YIT 11850
Category: Metabolite Pathway / Metabolic
Propagated by homology from SMP0002070

Description
The enzymes involved in the decarboxylation of succinate to propionate are encoded in the Escherichia coli operon. A CoA transferase reaction is catalyzed by YgfH with succinyl CoA and propionyl CoA donating and succinate and propionate accepting. Sbm, sleeping beauty mutase or methylmalonyl-CoA mutase, is an apoenzyme that is activated by binding of adenosylcobalamin. Sbm catalyzes the methylmalonyl CoA mutase reaction. The metabolic function if this pathway is still unknown.

Reactions among these elements
1. Succinyl-CoA <=> R-Methylmalonyl-CoA; enzyme: methylmalonyl-CoA mutase

Proteins
Methylmalonyl-CoA mutase

Genes in the diagram
HMPREF9453_01381, HMPREF9453_01138, HMPREF9453_01380

Compounds and other labels in the diagram
Adenosylcobalamin; Carbon dioxide; Hydrogen Ion; Propionic acid; Propionyl-CoA; Protein; R-Methylmalonyl-CoA; Succinate; Succinic acid; Succinyl-CoA